L-homocysteine biosynthesis in Mitsuokella jalaludinii

Class: Amino-acid biosynthesis. Proteins placed by automatic annotation (unreviewed entries).

Sub-pathway: L-homocysteine from S-adenosyl-L-homocysteine
Step 1 of 1: adenosylhomocysteinase (EC 3.13.2.1). Genes: ahcY (ERS852385_01213, A0A173Z9W8)
  S-adenosyl-L-homocysteine + H2O = L-homocysteine + adenosine [RHEA:21708]
